Fatty acid biosynthesis in Novosphingobium flavum

Class: Lipid metabolism. Proteins placed by automatic annotation (unreviewed entries).

Member: enoyl-[acyl-carrier-protein] reductase (NADH) (EC 1.3.1.9). Genes: fabI (H7F51_03075, A0A7X1KKQ3)
  a 2,3-saturated acyl-[ACP] + NAD(+) = a (2E)-enoyl-[ACP] + NADH + H(+) [RHEA:10240]
Member: beta-ketoacyl-[acyl-carrier-protein] synthase III (EC 2.3.1.180). Genes: fabH (H7F51_05525, A0A7X1FR27)
  malonyl-[ACP] + acetyl-CoA + H(+) = 3-oxobutanoyl-[ACP] + CO2 + CoA [RHEA:12080]
Member: 3-oxoacyl-[acyl-carrier-protein] reductase (EC 1.1.1.100). Genes: fabG (H7F51_17705, A0A7X1FUR3)
  a (3R)-hydroxyacyl-[ACP] + NADP(+) = a 3-oxoacyl-[ACP] + NADPH + H(+) [RHEA:17397]
Member: beta-ketoacyl-[acyl-carrier-protein] synthase I (EC 2.3.1.41); beta-ketoacyl-[acyl-carrier-protein] synthase II (EC 2.3.1.179). Genes: fabF (H7F51_13515, A0A7X1KME6)
  a fatty acyl-[ACP] + malonyl-[ACP] + H(+) = a 3-oxoacyl-[ACP] + holo-[ACP] + CO2 [RHEA:22836]
  (9Z)-hexadecenoyl-[ACP] + malonyl-[ACP] + H(+) = 3-oxo-(11Z)-octadecenoyl-[ACP] + holo-[ACP] + CO2 [RHEA:55040]
Other members. Genes: accB (H7F51_05375, A0A7X1FQ64), acpP (H7F51_13520, A0A7X1KMQ1)
